Pathway: Glyoxylate and dicarboxylate metabolism - Acidisarcina polymorpha
KEGG pathway abas00630
Organism: Acidisarcina polymorpha (Prokaryotes > Bacteria > Acidobacteriota > Acidisarcina)
Projected from a reference pathway through KEGG orthologs, so not all of it need apply to this organism.
Class: Metabolism > Carbohydrate metabolism

Glyoxylate cycle (module M00012, partly present)
1) Acetyl-CoA + Oxaloacetate <=> Citrate. Citrate + CoA <=> Acetyl-CoA + H2O + Oxaloacetate (R00351, EC 2.3.3.1, 2.3.3.5). Catalysed by citrate synthase: ACPOL_1815.
2) Citrate <=> cis-Aconitate. Citrate <=> cis-Aconitate + H2O (R01325, EC 4.2.1.3). Catalysed by aconitate hydratase: ACPOL_2395.
3) cis-Aconitate <=> Isocitrate. Isocitrate <=> cis-Aconitate + H2O (R01900, EC 4.2.1.3). Catalysed by aconitate hydratase: ACPOL_2395.
4) Isocitrate => Glyoxylate. Reaction R00479. No gene is listed for this step.
5) Acetyl-CoA + Glyoxylate => (S)-Malate. Reaction R00472 or R00473 then R10612. No gene is listed for this step.
6) (S)-Malate <=> Oxaloacetate. (S)-Malate + NAD+ <=> Oxaloacetate + NADH + H+ (R00342, EC 1.1.1.37). Catalysed by malate dehydrogenase: ACPOL_6021, ACPOL_0714.

Propanoyl-CoA metabolism, propanoyl-CoA => succinyl-CoA (module M00741, partly present)
1) Propanoyl-CoA => (S)-Methylmalonyl-CoA. ATP + Propanoyl-CoA + HCO3- <=> ADP + Orthophosphate + (S)-Methylmalonyl-CoA (R01859, EC 6.4.1.3). Catalysed by propionyl-CoA carboxylase beta subunit: ACPOL_5026.
2) (S)-Methylmalonyl-CoA => (R)-Methylmalonyl-CoA. (R)-Methylmalonyl-CoA <=> (S)-Methylmalonyl-CoA (R02765, EC 5.1.99.1). Catalysed by methylmalonyl-CoA/ethylmalonyl-CoA epimerase: ACPOL_5574.
3) (R)-Methylmalonyl-CoA <=> Succinyl-CoA (R00833, EC 5.4.99.2). Catalysed by methylmalonyl-CoA mutase, N-terminal domain: ACPOL_3620; methylmalonyl-CoA mutase, C-terminal domain: ACPOL_1243.

Further reactions
Acetyl-CoA => Acetoacetyl-CoA. 2 Acetyl-CoA <=> CoA + Acetoacetyl-CoA (R00238, EC 2.3.1.9). Catalysed by acetyl-CoA C-acetyltransferase: ACPOL_3763.
(2S)-Ethylmalonyl-CoA <=> (2R)-Ethylmalonyl-CoA (R09979, EC 5.1.99.1). Catalysed by methylmalonyl-CoA/ethylmalonyl-CoA epimerase: ACPOL_5574.
2-Phosphoglycolate => Glycolate. 2-Phosphoglycolate + H2O <=> Glycolate + Orthophosphate (R01334, EC 3.1.3.18). Catalysed by phosphoglycolate phosphatase: ACPOL_0221, ACPOL_1341.
Hydrogen peroxide => Oxygen. 2 Hydrogen peroxide <=> Oxygen + 2 H2O (R00009, EC 1.11.1.6). Catalysed by catalase: ACPOL_1844, ACPOL_3624, ACPOL_4802.
Glycine => L-Serine. 5,10-Methylenetetrahydrofolate + Glycine + H2O <=> Tetrahydrofolate + L-Serine (R00945, EC 2.1.2.1). Catalysed by glycine hydroxymethyltransferase: ACPOL_2092.
Glycine => Ammonia. Glycine + Tetrahydrofolate + NAD+ <=> 5,10-Methylenetetrahydrofolate + Ammonia + CO2 + NADH + H+ (R01221, EC 1.4.1.27). Catalysed by glycine cleavage system P protein (glycine dehydrogenase) subunit 1: ACPOL_4396; glycine cleavage system P protein (glycine dehydrogenase) subunit 2: ACPOL_4395; dihydrolipoyl dehydrogenase: ACPOL_4296; glycine cleavage system T protein (aminomethyltransferase): ACPOL_4398; glycine cleavage system H protein: ACPOL_4397.
Oxalate => Formate. Oxalate <=> Formate + CO2 (R00522, EC 4.1.1.2). Catalysed by oxalate decarboxylase: ACPOL_4101, ACPOL_3052.
Formate <=> CO2. Formate + NAD+ <=> H+ + CO2 + NADH (R00519, EC 1.17.1.9). Catalysed by formate dehydrogenase major subunit: ACPOL_0216.
L-Glutamate => L-Glutamine. ATP + L-Glutamate + Ammonia <=> ADP + Orthophosphate + L-Glutamine (R00253, EC 6.3.1.2). Catalysed by glutamine synthetase: ACPOL_3205.
L-Glutamine + 2-Oxoglutarate => L-Glutamate. 2 L-Glutamate + 2 Oxidized ferredoxin <=> L-Glutamine + 2-Oxoglutarate + 2 Reduced ferredoxin + 2 H+ (R00021, EC 1.4.7.1). Catalysed by glutamate synthase (ferredoxin): ACPOL_5353.
Hydroxypyruvate <=> 2-Hydroxy-3-oxopropanoate (R01394, EC 5.3.1.22). Catalysed by hydroxypyruvate isomerase: ACPOL_4171, ACPOL_2933.
D-Glycerate => 2-Phospho-D-glycerate. D-Glycerate + ATP <=> 2-Phospho-D-glycerate + ADP (R08572, EC 2.7.1.165). Catalysed by glycerate 2-kinase: ACPOL_6009.
Acetate => Acetyl-CoA. ATP + Acetate + CoA <=> AMP + Diphosphate + Acetyl-CoA (R00235, EC 6.2.1.1). Catalysed by acetyl-CoA synthetase: ACPOL_1131.
4-Hydroxy-2-oxoglutarate <=> Pyruvate + Glyoxylate (R00470, EC 4.1.3.16, 4.1.3.42). Catalysed by 2-dehydro-3-deoxyphosphogluconate aldolase / (4S)-4-hydroxy-2-oxoglutarate aldolase: ACPOL_6049, ACPOL_5406; 4-hydroxy-2-oxoglutarate aldolase: ACPOL_6664.

Modules complete in this genome
Glycine cleavage system (M00621)
